N(7)-methylguanine-tRNA biosynthesis in [Eubacterium] siraeum DSM 15702

Class: tRNA modification. Proteins placed by automatic annotation (unreviewed entries).

Member: tRNA (guanine(46)-N(7))-methyltransferase (EC 2.1.1.33). Genes: trmB (EUBSIR_00510, B0ML32)
  guanosine(46) in tRNA + S-adenosyl-L-methionine = N(7)-methylguanosine(46) in tRNA + S-adenosyl-L-homocysteine [RHEA:42708]
